TRNA-queuosine biosynthesis in Zoogloea ramigera

Class: tRNA modification. Proteins placed by automatic annotation (unreviewed entries).

Member: preQ1 synthase (EC 1.7.1.13). Genes: queF (ZRA01_20230, A0A4Y4CZH2)
  7-aminomethyl-7-carbaguanine + 2 NADP(+) = 7-cyano-7-carbaguanine + 2 NADPH + 3 H(+) [RHEA:13409]
Member: tRNA-guanosine(34) preQ1 transglycosylase (EC 2.4.2.29). Genes: tgt (ZRA01_11040, A0A4Y4CQ58)
  7-aminomethyl-7-carbaguanine + guanosine(34) in tRNA = 7-aminomethyl-7-carbaguanosine(34) in tRNA + guanine [RHEA:24104]
Member: S-adenosylmethionine:tRNA ribosyltransferase-isomerase (EC 2.4.99.17). Genes: queA (ZRA01_11030, A0A4Y4CWW5)
  7-aminomethyl-7-carbaguanosine(34) in tRNA + S-adenosyl-L-methionine = epoxyqueuosine(34) in tRNA + adenine + L-methionine + 2 H(+) [RHEA:32155]
Member: epoxyqueuosine reductase (EC 1.17.99.6). Genes: queG (ZRA01_19830, A0A4Y4CZD5)
  epoxyqueuosine(34) in tRNA + AH2 = queuosine(34) in tRNA + A + H2O [RHEA:32159]
